Protein glycosylation in Helicobacter valdiviensis

Class: Protein modification. Proteins placed by automatic annotation (unreviewed entries).

Other members. Genes: B6S12_06690 (A0A2W6MVD3), B6S12_04855 (A0A2W6MWG7)
